Organism: Proteus columbae. Proteins placed by automatic annotation (unreviewed entries).

Member: phosphate propanoyltransferase (EC 2.3.1.222). Genes: F1325_17035 (A0A6I7D8C3)
  propanoyl-CoA + phosphate = propanoyl phosphate + CoA [RHEA:28046]

Pathway: 1,2-propanediol degradation (polyol metabolism) in Proteus columbae.
